One subsystem of Minicystis-rosea (paromita98/RECONSTRUCTION-OF-GENOME-SCALE-METABOLIC-MODEL), a genome-scale metabolic model of Minicystis rosea: 3 reactions.

reaction | equation | compartment | EC | gene rule | PMID
Phosphoenolpyruvate 2,3-phosphonomutase | Phosphoenolpyruvate <-> 3-Phosphonopyruvate | cytosol | 5.4.2.9 | - | -
3-phosphonopyruvate carboxy-lyase | 2 H+ + 3-Phosphonopyruvate -> CO2 + Phosphonoacetaldehyde | cytosol | 4.1.1.82 | - | -
(2-Aminoethyl)phosphonate:pyruvate aminotransferase | Pyruvate + Ciliatine <-> L-Alanine + Phosphonoacetaldehyde | cytosol | 2.6.1.37 | - | -

Subsystem: 2-aminoethylphosphonate biosynthesis